Pathway: Aminoacyl-tRNA biosynthesis - Stomatobaculum sp. F0698
KEGG pathway stom00970
Organism: Stomatobaculum sp. F0698 (Prokaryotes > Bacteria > Clostridia > Stomatobaculum)
Projected from a reference pathway through KEGG orthologs, so not all of it need apply to this organism.
Class: Genetic Information Processing > Translation

## Reactions
- L-Tyrosine => L-Tyrosyl-tRNA(Tyr). ATP + L-Tyrosine + tRNA(Tyr) <=> AMP + Diphosphate + L-Tyrosyl-tRNA(Tyr) (R02918, EC 6.1.1.1). Catalysed by tyrosyl-tRNA synthetase: tyrS (QU660_03420).
- L-Alanine => L-Alanyl-tRNA. ATP + L-Alanine + tRNA(Ala) <=> AMP + Diphosphate + L-Alanyl-tRNA (R03038, EC 6.1.1.7). Catalysed by alanyl-tRNA synthetase: alaS (QU660_04405), QU660_05810.
- L-Arginine => L-Arginyl-tRNA(Arg). ATP + L-Arginine + tRNA(Arg) <=> AMP + Diphosphate + L-Arginyl-tRNA(Arg) (R03646, EC 6.1.1.19). Catalysed by arginyl-tRNA synthetase: argS (QU660_02220).
- L-Asparagine => L-Asparaginyl-tRNA(Asn). ATP + L-Asparagine + tRNA(Asn) <=> AMP + Diphosphate + L-Asparaginyl-tRNA(Asn) (R03648, EC 6.1.1.22). Catalysed by asparaginyl-tRNA synthetase: asnS (QU660_09490).
- L-Cysteine => L-Cysteinyl-tRNA(Cys). ATP + L-Cysteine + tRNA(Cys) <=> AMP + Diphosphate + L-Cysteinyl-tRNA(Cys) (R03650, EC 6.1.1.16). Catalysed by cysteinyl-tRNA synthetase: cysS (QU660_01535).
- L-Glutamine => Glutaminyl-tRNA. ATP + L-Glutamine + tRNA(Gln) <=> AMP + Diphosphate + Glutaminyl-tRNA (R03652, EC 6.1.1.18). Catalysed by glutaminyl-tRNA synthetase: QU660_05855.
- Glycine => Glycyl-tRNA(Gly). ATP + Glycine + tRNA(Gly) <=> AMP + Diphosphate + Glycyl-tRNA(Gly) (R03654, EC 6.1.1.14). Catalysed by glycyl-tRNA synthetase: QU660_01800.
- L-Histidine => L-Histidyl-tRNA(His). ATP + L-Histidine + tRNA(His) <=> AMP + Diphosphate + L-Histidyl-tRNA(His) (R03655, EC 6.1.1.21). Catalysed by histidyl-tRNA synthetase: hisS (QU660_03310).
- L-Isoleucine => L-Isoleucyl-tRNA(Ile). ATP + L-Isoleucine + tRNA(Ile) <=> AMP + Diphosphate + L-Isoleucyl-tRNA(Ile) (R03656, EC 6.1.1.5). Catalysed by isoleucyl-tRNA synthetase: ileS (QU660_06020).
- L-Leucine => L-Leucyl-tRNA. ATP + L-Leucine + tRNA(Leu) <=> AMP + Diphosphate + L-Leucyl-tRNA (R03657, EC 6.1.1.4). Catalysed by leucyl-tRNA synthetase: leuS (QU660_04005).
- L-Lysine => L-Lysyl-tRNA. ATP + L-Lysine + tRNA(Lys) <=> AMP + Diphosphate + L-Lysyl-tRNA (R03658, EC 6.1.1.6). Catalysed by lysyl-tRNA synthetase, class II: lysS (QU660_02605).
- L-Methionine => L-Methionyl-tRNA. ATP + L-Methionine + tRNA(Met) <=> AMP + Diphosphate + L-Methionyl-tRNA (R03659, EC 6.1.1.10). Catalysed by methionyl-tRNA synthetase: metG (QU660_09275).
- L-Methionyl-tRNA + 10-Formyltetrahydrofolate <=> Tetrahydrofolate + N-Formylmethionyl-tRNA (R03940, EC 2.1.2.9). Catalysed by methionyl-tRNA formyltransferase: fmt (QU660_05350).
- L-Phenylalanine => L-Phenylalanyl-tRNA(Phe). ATP + L-Phenylalanine + tRNA(Phe) <=> AMP + Diphosphate + L-Phenylalanyl-tRNA(Phe) (R03660, EC 6.1.1.20). Catalysed by phenylalanyl-tRNA synthetase alpha chain: pheS (QU660_06120); phenylalanyl-tRNA synthetase beta chain: pheT (QU660_06115).
- L-Proline => L-Prolyl-tRNA(Pro). ATP + L-Proline + tRNA(Pro) <=> AMP + Diphosphate + L-Prolyl-tRNA(Pro) (R03661, EC 6.1.1.15). Catalysed by prolyl-tRNA synthetase: proS (QU660_00120).
- L-Serine => L-Seryl-tRNA(Ser). ATP + L-Serine + tRNA(Ser) <=> AMP + Diphosphate + L-Seryl-tRNA(Ser) (R03662, EC 6.1.1.11). Catalysed by seryl-tRNA synthetase: serS (QU660_05300).
- L-Threonine => L-Threonyl-tRNA(Thr). ATP + L-Threonine + tRNA(Thr) <=> AMP + Diphosphate + L-Threonyl-tRNA(Thr) (R03663, EC 6.1.1.3). Catalysed by threonyl-tRNA synthetase: QU660_04835.
- L-Tryptophan => L-Tryptophanyl-tRNA(Trp). ATP + L-Tryptophan + tRNA(Trp) <=> AMP + Diphosphate + L-Tryptophanyl-tRNA(Trp) (R03664, EC 6.1.1.2). Catalysed by tryptophanyl-tRNA synthetase: trpS (QU660_09685).
- L-Valine => L-Valyl-tRNA(Val). ATP + L-Valine + tRNA(Val) <=> AMP + Diphosphate + L-Valyl-tRNA(Val) (R03665, EC 6.1.1.9). Catalysed by valyl-tRNA synthetase: QU660_02330.
- L-Aspartate => L-Aspartyl-tRNA(Asp). tRNA(Asp) + L-Aspartate + ATP <=> L-Aspartyl-tRNA(Asp) + Diphosphate + AMP (R05577, EC 6.1.1.12). Catalysed by aspartyl-tRNA synthetase: aspS (QU660_03315).
- L-Glutamate => L-Glutamyl-tRNA(Glu). tRNA(Glu) + L-Glutamate + ATP <=> L-Glutamyl-tRNA(Glu) + Diphosphate + AMP (R05578, EC 6.1.1.17). Catalysed by glutamyl-tRNA synthetase: gltX (QU660_01985).
- L-Serine => L-Seryl-tRNA(Sec). ATP + L-Serine + tRNA(Sec) <=> AMP + Diphosphate + L-Seryl-tRNA(Sec) (R08218, EC 6.1.1.11). Catalysed by seryl-tRNA synthetase: serS.

## Other genes on the map
- QU660_06305: tRNA-Ala [K14218]
- QU660_08520: tRNA-Ala [K14218]
- QU660_09365: tRNA-Ala [K14218]
- QU660_02930: tRNA-Arg [K14219]
- QU660_08020: tRNA-Arg [K14219]
- QU660_08315: tRNA-Arg [K14219]
- QU660_09200: tRNA-Arg [K14219]
- QU660_06285: tRNA-Asn [K14220]
- QU660_08710: tRNA-Asn [K14220]
- QU660_06280: tRNA-Asp [K14221]
- QU660_09355: tRNA-Asp [K14221]
- QU660_08705: tRNA-Cys [K14222]
- QU660_00565: tRNA-Gln [K14223]
- QU660_07225: tRNA-Gln [K14223]
- QU660_04015: tRNA-Glu [K14224]
- QU660_04025: tRNA-Glu [K14224]
- QU660_06295: tRNA-Glu [K14224]
- QU660_00030: tRNA-Gly [K14225]
- QU660_02460: tRNA-Gly [K14225]
- QU660_02495: tRNA-Gly [K14225]
- QU660_03850: tRNA-Gly [K14225]
- QU660_08025: tRNA-Gly [K14225]
- QU660_08015: tRNA-His [K14226]
- QU660_08720: tRNA-Ile [K14227]
- QU660_02520: tRNA-Leu [K14228]
- QU660_04160: tRNA-Leu [K14228]
- QU660_04800: tRNA-Leu [K14228]
- QU660_05735: tRNA-Leu [K14228]
- QU660_06275: tRNA-Leu [K14228]
- QU660_09325: tRNA-Lys [K14229]
- QU660_09535: tRNA-Lys [K14229]
- QU660_01520: tRNA-Met [K14230]
- QU660_06290: tRNA-Ile [K14230]
- QU660_09335: tRNA-Met [K14230]
- QU660_09330: tRNA-Phe [K14231]
- QU660_03510: tRNA-Pro [K14232]
- QU660_04010: tRNA-Pro [K14232]
- QU660_04020: tRNA-Pro [K14232]
- QU660_07320: tRNA-Pro [K14232]
- QU660_06320: tRNA-Ser [K14233]
- QU660_06360: tRNA-Ser [K14233]
- QU660_08265: tRNA-Ser [K14233]
- QU660_09380: tRNA-Ser [K14233]
- QU660_00815: tRNA-Thr [K14234]
- QU660_04030: tRNA-Thr [K14234]
- QU660_09345: tRNA-Thr [K14234]
- QU660_04910: tRNA-Trp [K14235]
- QU660_09340: tRNA-Tyr [K14236]
- QU660_00275: tRNA-Val [K14237]
- QU660_04060: tRNA-Val [K14237]
- QU660_09350: tRNA-Val [K14237]
